Organism: Aminipila terrae. Proteins placed by automatic annotation (unreviewed entries).

Sub-pathway: glycine from L-serine
Step 1 of 1: glycine hydroxymethyltransferase (EC 2.1.2.1). Genes: glyA (Ami3637_07380, A0A6P1MSF0)
  (6R)-5,10-methylene-5,6,7,8-tetrahydrofolate + glycine + H2O = (6S)-5,6,7,8-tetrahydrofolate + L-serine [RHEA:15481]

Pathway: glycine biosynthesis (amino-acid biosynthesis) in Aminipila terrae.
